Carbohydrate metabolism > oligosaccharide metabolism > galactinol-sucrose galactosyltransferase
Elaeis guineensis, MapMan bin assignment (PLAZA 5.0)

Identifier: 3.4.5
Parent bin: Carbohydrate metabolism > oligosaccharide metabolism

Genes assigned to this bin (4):
p5.00_sc00012_p0004, p5.00_sc00349_p0006, p5.00_sc00087_p0012, p5.00_sc00012_p0005
